5-phospho-alpha-D-ribose 1-diphosphate biosynthesis in Caviibacterium pharyngocola

Class: Metabolic intermediate biosynthesis. Proteins placed by automatic annotation (unreviewed entries).

Sub-pathway: 5-phospho-alpha-D-ribose 1-diphosphate from D-ribose 5-phosphate (route I)
Step 1 of 1: ribose-phosphate diphosphokinase (EC 2.7.6.1). Genes: prs (CVP04_04155, A0A2M8RWR0)
  D-ribose 5-phosphate + ATP = 5-phospho-alpha-D-ribose 1-diphosphate + AMP + H(+) [RHEA:15609]

Not placed at a step:
Member: phosphopentomutase (EC 5.4.2.7). Genes: deoB (CVP04_02565, A0A2M8RXC3)
  alpha-D-ribose 1-phosphate = D-ribose 5-phosphate [RHEA:18793]
  2-deoxy-alpha-D-ribose 1-phosphate = 2-deoxy-D-ribose 5-phosphate [RHEA:27658]
